A KEGG organism pathway
Organism: Streptococcus parasuis (Prokaryotes > Bacteria > Bacilli > Streptococcus)
Derived from the reference map by orthology, which does not show that the pathway is active here.

Reaction sequence 1 (genes listed for only part of it):
(1) CO2 + D-Ribulose 1,5-bisphosphate => 3-Phospho-D-glycerate. Reaction R00024. No gene is listed for this step.
(2) 3-Phospho-D-glycerate => 3-Phospho-D-glyceroyl phosphate. ATP + 3-Phospho-D-glycerate <=> ADP + 3-Phospho-D-glyceroyl phosphate (R01512, EC 2.7.2.3). Catalysed by phosphoglycerate kinase: KQ224_07740.
(3) 3-Phospho-D-glyceroyl phosphate => D-Glyceraldehyde 3-phosphate. D-Glyceraldehyde 3-phosphate + Orthophosphate + NAD+ <=> 3-Phospho-D-glyceroyl phosphate + NADH + H+ (R01061, EC 1.2.1.12). Catalysed by glyceraldehyde 3-phosphate dehydrogenase (phosphorylating): gap (KQ224_07725), gap (KQ224_07850).
(4) D-Glyceraldehyde 3-phosphate <=> Glycerone phosphate (R01015, EC 5.3.1.1). Catalysed by triosephosphate isomerase (TIM): tpiA (KQ224_03505).
(5) D-Glyceraldehyde 3-phosphate + Glycerone phosphate => D-Fructose 1,6-bisphosphate. D-Fructose 1,6-bisphosphate <=> Glycerone phosphate + D-Glyceraldehyde 3-phosphate (R01068, EC 4.1.2.13). Catalysed by fructose-bisphosphate aldolase, class II: KQ224_04680.
(6) D-Fructose 1,6-bisphosphate => D-Fructose 6-phosphate. Reaction R00762. No gene is listed for this step.
(7) D-Fructose 6-phosphate + D-Glyceraldehyde 3-phosphate <=> D-Erythrose 4-phosphate + D-Xylulose 5-phosphate (R01067, EC 2.2.1.1). Catalysed by transketolase: tkt (KQ224_06095).
(8) D-Erythrose 4-phosphate + Glycerone phosphate => Sedoheptulose 1,7-bisphosphate. Sedoheptulose 1,7-bisphosphate <=> Glycerone phosphate + D-Erythrose 4-phosphate (R01829, EC 4.1.2.13). Catalysed by fructose-bisphosphate aldolase, class II: KQ224_04680.
(9) From the product of step 7: D-Erythrose 4-phosphate + D-Fructose 6-phosphate => Sedoheptulose 7-phosphate + D-Glyceraldehyde 3-phosphate. Reaction R08575. No gene is listed for this step.
(10) From the product of step 8: Sedoheptulose 1,7-bisphosphate => Sedoheptulose 7-phosphate. Reaction R01845. No gene is listed for this step.
(11) Sedoheptulose 7-phosphate + D-Glyceraldehyde 3-phosphate <=> D-Ribose 5-phosphate + D-Xylulose 5-phosphate (R01641, EC 2.2.1.1). Catalysed by transketolase: tkt.
(12) D-Ribose 5-phosphate <=> D-Ribulose 5-phosphate (R01056, EC 5.3.1.6). Catalysed by ribose 5-phosphate isomerase A: rpiA (KQ224_02900).
(13) From the product of step 11: D-Xylulose 5-phosphate => D-Ribulose 5-phosphate. D-Ribulose 5-phosphate <=> D-Xylulose 5-phosphate (R01529, EC 5.1.3.1). Catalysed by ribulose-phosphate 3-epimerase: rpe (KQ224_05815).
(14) D-Ribulose 5-phosphate => D-Ribulose 1,5-bisphosphate. Reaction R01523. No gene is listed for this step.

Further reactions:
- Phosphoenolpyruvate => Oxaloacetate. Orthophosphate + Oxaloacetate <=> H2O + Phosphoenolpyruvate + CO2 (R00345, EC 4.1.1.31). Catalysed by phosphoenolpyruvate carboxylase: ppc (KQ224_03530).

Name of this pathway: Carbon fixation in photosynthetic organisms - Streptococcus parasuis
KEGG pathway spab00710
Class: Metabolism > Energy metabolism
